MapMan bin: Solute transport > carrier-mediated transport > MFS superfamily > SP family > polyol/monosaccharide transporter (PLT)
Species: Pisum sativum
Database: MapMan bin assignment (PLAZA 5.0)
Identifier: 24.2.2.1.7
Parent bin: Solute transport > carrier-mediated transport > MFS superfamily > SP family

Genes assigned to this bin (10):
- Psat1g042840
- Psat2g160800
- Psat7g139760
- Psat7g184760
- Psat4g093400
- Psat7g139600
- Psat4g093320
- Psat5g007840
- Psat7g139720
- Psat7g166480
